Organism: Mannheimia pernigra. Proteins placed by automatic annotation (unreviewed entries).

Member: acyl phosphate:glycerol-3-phosphate acyltransferase (EC 2.3.1.275). Genes: plsY (HV559_05715, A0A7D5DXW2)
  an acyl phosphate + sn-glycerol 3-phosphate = a 1-acyl-sn-glycero-3-phosphate + phosphate [RHEA:34075]
Member: phosphate acyltransferase (EC 2.3.1.274). Genes: plsX (HV559_03545, A0A7H8UMY4)
  a fatty acyl-[ACP] + phosphate = an acyl phosphate + holo-[ACP] [RHEA:42292]

Pathway: phospholipid metabolism (lipid metabolism) in Mannheimia pernigra.
